Protein modification > phosphorylation > TKL protein kinase superfamily > protein kinase (DUF26)
Secale cereale, MapMan bin assignment (PLAZA 5.0)

Identifier: 18.4.1.17
Parent bin: Protein modification > phosphorylation > TKL protein kinase superfamily

Genes assigned to this bin (66):
GWHGASIY007888, GWHGASIY005396, GWHGASIY007900, GWHGASIY001180, GWHGASIY007890, GWHGASIY034254, GWHGASIY033231, GWHGASIY016161, GWHGASIY034258, GWHGASIY001877, GWHGASIY007889, GWHGASIY007916, GWHGASIY013750, GWHGASIY005394, GWHGASIY005395, GWHGASIY007915, GWHGASIY022948, GWHGASIY022949, GWHGASIY014283, GWHGASIY024510, GWHGASIY012796, GWHGASIY032957, GWHGASIY000780, GWHGASIY003601, GWHGASIY027615,
GWHGASIY005405, GWHGASIY007917, GWHGASIY024068, GWHGASIY022947, GWHGASIY023169, GWHGASIY007899, GWHGASIY014799, GWHGASIY033230, GWHGASIY042067, GWHGASIY003596, GWHGASIY043559, GWHGASIY022950, GWHGASIY012797, GWHGASIY017853, GWHGASIY007893, GWHGASIY012798, GWHGASIY027627, GWHGASIY012795, GWHGASIY001073, GWHGASIY033232, GWHGASIY001875, GWHGASIY016162, GWHGASIY036787, GWHGASIY027616, GWHGASIY034969,
GWHGASIY000773, GWHGASIY003597, GWHGASIY036788, GWHGASIY007887, GWHGASIY030583, GWHGASIY006672, GWHGASIY022262, GWHGASIY013560, GWHGASIY022945, GWHGASIY012860, GWHGASIY024522, GWHGASIY001879, GWHGASIY007891, GWHGASIY007886, GWHGASIY013554, GWHGASIY012642
